DNA damage response
Dioscorea dumetorum, MapMan bin assignment (PLAZA 5.0)

Identifier: 14
Child terms with annotated genes: DNA damage response > DNA damage sensing and signalling (14); DNA damage response > DNA-protein crosslink (DPC) repair (2); DNA damage response > DNA repair polymerase activities (8); DNA damage response > homologous recombination repair (HR) (40); DNA damage response > nonhomologous end-joining (NHEJ) repair (13); DNA damage response > base excision repair (BER) (19); DNA damage response > nucleotide excision repair (NER) (36); DNA damage response > mismatch repair (MMR) (8); DNA damage response > interstrand crosslink (ICL) repair (3); DNA damage response > photoreactivation (3)

DNA damage response > DNA damage sensing and signalling (14):
DDU043G0030, DDU233G0012, DDU412G0008, DDU421G0122, DDU440G0040, DDU469G0061, DDU512G0287, DDU524G0404, DDU637G0121, DDU689G0347, DDU739G0249, DDU739G0623, DDU741G0006, DDU819G0023

DNA damage response > DNA-protein crosslink (DPC) repair (2):
DDU500G0060, DDU693G0175

DNA damage response > DNA repair polymerase activities (8):
DDU041G0014 DDU389G0030 DDU473G0233 DDU506G0247 DDU512G0058 DDU524G0350 DDU693G0089 DDU822G0003

DNA damage response > homologous recombination repair (HR) (40):
- DDU049G0203
- DDU049G0346
- DDU256G0042
- DDU047G0014
- DDU776G0042
- DDU888G0031
- DDU224G0004
- DDU509G0095
- DDU689G0428
- DDU273G0295
- DDU445G0121
- DDU336G0029
- DDU512G0006
- DDU195G0007
- DDU051G0012
- DDU014G0021
- DDU407G0407
- DDU272G0149
- DDU556G0934
- DDU314G0443
- DDU049G0277
- DDU102G0015
- DDU256G0483
- DDU362G0017
- DDU436G0011
- DDU049G0324
- DDU195G0006
- DDU049G0395
- DDU277G0009
- DDU047G0015
- DDU342G0008
- DDU110G0006
- DDU014G0015
- DDU314G0474
- DDU693G0221
- DDU613G0804
- DDU642G0004
- DDU743G0182
- DDU102G0154
- DDU790G0006

DNA damage response > nonhomologous end-joining (NHEJ) repair (13):
DDU274G0622 DDU908G0004 DDU653G0013 DDU424G0017 DDU002G0457 DDU427G0022 DDU358G0003 DDU404G0009 DDU211G0016 DDU693G0171 DDU407G0311 DDU613G0008 DDU213G0005

DNA damage response > base excision repair (BER) (19):
DDU145G0020, DDU272G0014, DDU272G0340, DDU274G0449, DDU323G0038, DDU335G0005, DDU341G0019, DDU440G0236, DDU469G0285, DDU498G0005, DDU556G0281, DDU556G0719, DDU556G0764, DDU556G1088, DDU596G0017, DDU689G0117, DDU775G0231, DDU776G0023, DDU779G0002

DNA damage response > nucleotide excision repair (NER) (36):
DDU002G0011, DDU009G0059, DDU049G0163, DDU102G0047, DDU102G0280, DDU170G0003, DDU243G0015, DDU256G0795, DDU272G0154, DDU272G0273, DDU272G0552, DDU274G0187, DDU374G0012, DDU384G0007, DDU420G0001, DDU430G0063, DDU440G0166, DDU444G0001, DDU454G0030, DDU456G0006, DDU469G0434, DDU496G0010, DDU556G1050, DDU556G1129, DDU606G0065,
DDU625G0014, DDU689G0386, DDU693G0045, DDU693G0297, DDU735G0010, DDU739G0340, DDU743G0014, DDU744G0007, DDU806G0004, DDU914G0233, DDU917G0008

DNA damage response > mismatch repair (MMR) (8):
- DDU002G0037
- DDU479G0226
- DDU285G0004
- DDU556G0589
- DDU512G0111
- DDU521G0296
- DDU258G0016
- DDU132G0004

DNA damage response > interstrand crosslink (ICL) repair (3):
DDU543G0011 DDU606G0049 DDU689G0189

DNA damage response > photoreactivation (3):
DDU556G1284 DDU127G0002 DDU613G0388
